Central Metabolism in Paraburkholderia phymatum STM815
Subsystem of EMBL GEMs Paraburkholderia phymatum STM815, a genome-scale metabolic model of Paraburkholderia phymatum STM815. It holds 3 reactions and 5 genes.
The model file names no subsystems; reactions are grouped by the subsystem or pathway that their identifiers have in BiGG, VMH, KEGG or MetaCyc, so a group may be only a fragment of its pathway.

reaction | equation | compartment | EC | gene rule | PMID
Glycerol-3-phosphate dehydrogenase (FAD) | FAD + Glycerol 3-phosphate => Dihydroxyacetone phosphate + FADH2 | cytosol | 1.1.99.5 | WP_012399839.1 | -
Inositol 2-dehydrogenase | Myo-Inositol + NAD+ => H+ + NADH + 2-Inosose | cytosol | 1.1.1.18 | WP_012400987.1 or WP_012405316.1 | -
3-oxoacid CoA-transferase (Succinyl-CoA: acetoacetate) | Acetoacetate + Succinyl-CoA => Acetoacetyl-CoA + Succinate | cytosol | 2.8.3.5 | WP_012400955.1 or (WP_012400954.1 and WP_012400955.1) | -

Genes: WP_012399839.1, WP_012400987.1, WP_012405316.1, WP_012400955.1, WP_012400954.1